Protoheme biosynthesis in Lachancea fermentati

Class: Porphyrin-containing compound metabolism. Proteins placed by automatic annotation (unreviewed entries).

Sub-pathway: protoheme from protoporphyrin-IX
Step 1 of 1: protoporphyrin ferrochelatase (EC 4.98.1.1). Genes: LAFE_0C08306G (A0A1G4M9T0)
  heme b + 2 H(+) = protoporphyrin IX + Fe(2+) [RHEA:22584]
